Pathway: Bacterial chemotaxis - Exiguobacterium profundum
KEGG pathway epf02030
Organism: Exiguobacterium profundum (Prokaryotes > Bacteria > Bacilli > Exiguobacterium)
Genes are placed on KEGG's reference pathway by orthology. The organism may not use every step.
Class: Cellular Processes > Cell motility

## Interactions and regulation (reference wiring, genes placed by orthology)
Key: -> activation, -| inhibition, => induced expression, =| repressed expression, --- binding, -+- dissociation, ..> indirect effect, -/- lost interaction, ... state change.
OE059_08950 [cheA] -> OE059_08995 [cheY]; OE059_06520 [cheV] (phosphorylation)
OE059_08995 [cheY] ..> the complex of fliY + fliM + fliG
OE059_08995 [cheY] -+- OE059_08940 [cheC]
OE059_08940 [cheC] --- OE059_08935 [cheD]
OE059_08935 [cheD] -> OE059_00955 [mcp] group (OE059_00955 [mcp], OE059_02370 [mcp], OE059_02510 [mcp], OE059_02530 [mcp], OE059_02915 [mcp], OE059_02920 [mcp], OE059_03640 [mcp], OE059_04085 [mcp], OE059_07960 [mcp], OE059_10160 [mcp])
OE059_00955 [mcp] group -> the complex of OE059_08945 [cheW] + OE059_08950 [cheA]
the complex of fliY + fliM + fliG ..> the complex of motA + OE059_13750 [motB]
OE059_08645 [cheR] -> OE059_00955 [mcp] group (methylation, inhibition)
fliY -| OE059_08995 [cheY] (dephosphorylation)
D-Ribose -> rbsB/OE059_05940 [rbsB]

## Genes
OE059_00955: methyl-accepting chemotaxis protein [K03406]
OE059_02370: methyl-accepting chemotaxis protein [K03406]
OE059_02510: methyl-accepting chemotaxis protein [K03406]
OE059_02530: methyl-accepting chemotaxis protein [K03406]
OE059_02915: methyl-accepting chemotaxis protein [K03406]
OE059_02920: methyl-accepting chemotaxis protein [K03406]
OE059_03640: methyl-accepting chemotaxis protein [K03406]
OE059_04085: methyl-accepting chemotaxis protein [K03406]
OE059_07960: methyl-accepting chemotaxis protein [K03406]
OE059_10160: methyl-accepting chemotaxis protein [K03406]
rbsB (OE059_01295): ribose ABC transporter substrate-binding protein RbsB [K10439]
OE059_05940: substrate-binding domain-containing protein [K10439]
OE059_08950: chemotaxis protein CheA [K03407; EC 2.7.13.3]
OE059_08945: chemotaxis protein CheW [K03408]
OE059_08995: response regulator [K03413]
OE059_08940: chemotaxis protein CheC [K03410]
OE059_06520: chemotaxis protein [K03415]
OE059_08935: chemotaxis protein CheD [K03411; EC 3.5.1.44]
OE059_08645: protein-glutamate O-methyltransferase CheR [K00575; EC 2.1.1.80]
fliG (OE059_09055): flagellar motor switch protein FliG [K02410]
fliM (OE059_09005): flagellar motor switch protein FliM [K02416]
fliY (OE059_09000): flagellar motor switch phosphatase FliY [K02417]
motA (OE059_13745): flagellar motor stator protein MotA [K02556]
OE059_13750: OmpA family protein [K02557]
